Bacterial secretion system - Clostridium pasteurianum DSM 525 = ATCC 6013
KEGG pathway cpat03070
Organism: Clostridium pasteurianum DSM 525 = ATCC 6013 (Prokaryotes > Bacteria > Clostridia > Clostridium)
Projected from a reference pathway through KEGG orthologs, so not all of it need apply to this organism.
Class: Environmental Information Processing > Membrane transport

Gram-negative bacteria secrete a wide range of proteins whose functions include biogenesis of organelles, such as pilli and flagella, nutrient acquisition, virulence, and efflux of drugs and other toxins. Six distinct secretion systems have been shown to mediate protein export through the inner and outer membranes of Gram-negative bacteria. These pathways are highly conserved throughout the Gram-negative bacterial species. In Gram-positive bacteria, secreted proteins are commonly translocated across the single membrane by the Sec pathway or the two-arginine (Tat) pathway.

## Genes
secD (CLPA_c22240): protein translocase subunit SecD [K03072]
secF (CLPA_c22230): protein translocase subunit SecF [K03074]
CLPA_c36890: preprotein translocase, SecE subunit [K03073]
secG (CLPA_c28150): preprotein translocase, SecG subunit [K03075]
secY (CLPA_c36550): protein translocase subunit SecY [K03076]
CLPA_c22280: protein translocase subunit YajC [K03210]
CLPA_c03750: membrane protein insertase, YidC/Oxa1 family protein [K03217]
CLPA_c40960: membrane protein insertase, YidC/Oxa1 family [K03217]
secA (CLPA_c35370): protein translocase subunit SecA [K03070; EC 7.4.2.8]
ftsY (CLPA_c20730): signal recognition particle receptor FtsY [K03110]
CLPA_c24300: preprotein translocase subunit SecB [K03071]
ffh (CLPA_c20710): signal recognition particle protein [K03106; EC 3.6.5.4]
tatA (CLPA_c07110): putative twin arginine-targeting protein translocase, TatA/E family [K03116]
CLPA_c34060: hypothetical protein [K03116]
CLPA_c34050: Sec-independent protein secretion pathway component [K03117]
tatC1 (CLPA_c07120): Sec-independent protein translocase protein TatC [K03118]
tatC2 (CLPA_c07130): Sec-independent protein translocase protein TatC [K03118]
tatC3 (CLPA_c34100): Sec-independent protein translocase protein TatC [K03118]
